S-adenosylmethioninamine biosynthesis in Allosaccharopolyspora coralli

Class: Amine and polyamine biosynthesis. Proteins placed by automatic annotation (unreviewed entries).

Sub-pathway: S-adenosylmethioninamine from S-adenosyl-L-methionine
Step 1 of 1: adenosylmethionine decarboxylase (EC 4.1.1.50). Genes: speD (GIY23_05540, A0A5Q3Q3A2)
  S-adenosyl-L-methionine + H(+) = S-adenosyl 3-(methylsulfanyl)propylamine + CO2 [RHEA:15981]
